One subsystem of phaeogem Fistulifera solaris, a genome-scale metabolic model of Fistulifera solaris: 10 reactions and 41 genes.

1. alanine transaminase
   2-oxoglutarate + L-alanine <=> L-glutamate + pyruvate  (cytosol)
   Genes: FisN_3Hh087 and FisN_3Lh087

2. aspartate aminotransferase, mitochondrial
   L-aspartate + 2-oxoglutarate <=> oxaloacetate + L-glutamate  (cytosol)
   Genes: (FisN_25Hu214 and FisN_23Hh166 and FisN_23Lh166) or (FisN_24Hh010 and FisN_24Lh010) or (FisN_21Hh146 and FisN_21Lh146) or (FisN_13Lh101 and FisN_13Hh101) or (FisN_22Hh121 and FisN_22Lh121) or (FisN_33Hh038 and FisN_33Lh038)

3. aspartate aminotransferase, mitochondrial
   2-oxoglutarate + L-aspartate <=> oxaloacetate + L-glutamate  (cytosol)
   Genes: (FisN_22Hh121 and FisN_22Lh121) or (FisN_24Hh010 and FisN_24Lh010) or (FisN_21Hh146 and FisN_21Lh146) or (FisN_33Hh038 and FisN_33Lh038) or (FisN_23Hh166) or (FisN_23Lh166)

4. alanine transaminase
   2-oxoglutarate + L-alanine <=> L-glutamate + pyruvate  (cytosol)
   Genes: FisN_3Hh087 and FisN_3Lh087

5. pyruvate, orthophosphate dikinase
   pyruvate + phosphate + ATP <=> H+ + phosphoenolpyruvate + AMP + diphosphate  (cytosol)
   Genes: FisN_17Hh274 and FisN_17Lh274

6. phosphoenolpyruvate carboxylase
   phosphoenolpyruvate + hydrogencarbonate => phosphate + oxaloacetate  (cytosol)
   Genes: (FisN_16Hh035 and FisN_14Hh009 and FisN_16Lh035 and FisN_14Lh009) or (FisN_14Lh329 and FisN_14Hh329)

7. (S)-Malate:NADP+ oxidoreductase
   (S)-malate + NADP+ <=> H+ + NADPH + oxaloacetate  (cytosol)
   Genes: FisN_17Hh106 and FisN_17Lh106

8. phosphoenolpyruvate carboxykinase
   oxaloacetate + ATP <=> CO2 + phosphoenolpyruvate + ADP  (cytosol)
   Genes: FisN_18Hh156 and FisN_18Lh156

9. malate dehydrogenase (oxaloacetate-decarboxylating)(NADP+)
   (S)-malate + NADP+ => pyruvate + CO2 + NADPH  (cytosol)
   Genes: (FisN_4Lh029 and FisN_4Hh029) or (FisN_3Lh028 and FisN_3Hh028) or (FisN_15Lh021 and FisN_15Hh021)

10. carbonic anhydrase
   hydrogencarbonate + H+ <=> CO2 + H2O  (cytosol)
   Genes: (FisN_6Lh083 and FisN_6Hh083) or (FisN_24Lh156 and FisN_24Hh156) or (FisN_1Lh037 and FisN_1Hh037) or (FisN_10Hh027 and FisN_10Lh027)

Genes: FisN_3Hh087, FisN_3Lh087, FisN_25Hu214, FisN_23Hh166, FisN_23Lh166, FisN_24Hh010, FisN_24Lh010, FisN_21Hh146, FisN_21Lh146, FisN_13Lh101, FisN_13Hh101, FisN_22Hh121, FisN_22Lh121, FisN_33Hh038, FisN_33Lh038, FisN_17Hh106, FisN_17Lh106, FisN_4Lh029, FisN_4Hh029, FisN_3Lh028, FisN_3Hh028, FisN_15Lh021, FisN_15Hh021, FisN_16Hh035, FisN_14Hh009, FisN_16Lh035, FisN_14Lh009, FisN_14Lh329, FisN_14Hh329, FisN_18Hh156, FisN_18Lh156, FisN_17Hh274, FisN_17Lh274, FisN_6Lh083, FisN_6Hh083, FisN_24Lh156, FisN_24Hh156, FisN_1Lh037, FisN_1Hh037, FisN_10Hh027, FisN_10Lh027

Subsystem: C4 photosynthetic carbon assimilation cycle, PEPCK type